EMBL GEMs Halobacillus salinus Marseille P2480: Transport, extracellular
Organism: Halobacillus salinus Marseille P2480
40 reactions and 35 genes.
The model file names no subsystems; reactions are grouped by the subsystem or pathway that their identifiers have in BiGG, VMH, KEGG or MetaCyc, so a group may be only a fragment of its pathway.

reaction | equation | compartment | EC | gene rule | PMID
ABUTt2r: 4 aminobutyrate reversible transport in via proton symport | 4-Aminobutanoate [extracellular space] + H+ [extracellular space] <=> 4-Aminobutanoate [cytosol] + H+ [cytosol] | several | - | WP_079478076.1 | -
ACACt2: Acetoacetate transport via proton symport | Acetoacetate [extracellular space] + H+ [extracellular space] <=> Acetoacetate [cytosol] + H+ [cytosol] | several | - | - | -
ACALDt: Acetaldehyde reversible transport | Acetaldehyde [extracellular space] <=> Acetaldehyde [cytosol] | several | - | none (spontaneous) | -
ALAt2r: L alanine reversible transport via proton symport | L-Alanine [extracellular space] + H+ [extracellular space] <=> L-Alanine [cytosol] + H+ [cytosol] | several | - | WP_079477265.1 or WP_079478109.1 or WP_079478280.1 or WP_079479278.1 | -
ALAt4: Alanine-Sodium symporter | L-Alanine [extracellular space] + Sodium [extracellular space] => L-Alanine [cytosol] + Sodium [cytosol] | several | - | WP_079479278.1 | -
ARAB_Dt: D arabinose reversible transport | D Arabinose [extracellular space] <=> D Arabinose [cytosol] | several | - | - | -
BZt: Benzoate transport (diffusion) | Benzoate [extracellular space] <=> Benzoate [cytosol] | several | - | none (spontaneous) | -
CADVt: Lysine/Cadaverine antiporter | 1,5-Diaminopentane [cytosol] + H+ [extracellular space] + L-Lysine [extracellular space] => H+ [cytosol] + L-Lysine [cytosol] + 1,5-Diaminopentane [extracellular space] | several | - | - | -
CHLt2: Choline transport via proton symport | Choline [extracellular space] + H+ [extracellular space] <=> Choline [cytosol] + H+ [cytosol] | several | - | WP_079479303.1 | -
CO2t: CO2 transporter via diffusion | CO2 [extracellular space] <=> CO2 [cytosol] | several | - | none (spontaneous) | -
CYTDt4: Cytidine transport in via sodium symport | Cytidine [extracellular space] + Sodium [extracellular space] => Cytidine [cytosol] + Sodium [cytosol] | several | - | WP_079480936.1 | -
DADNt2: Deoxyadenosine transport in via proton symport | Deoxyadenosine [extracellular space] + H+ [extracellular space] => Deoxyadenosine [cytosol] + H+ [cytosol] | several | - | WP_079479142.1 or WP_079480936.1 | -
DCYTt2: Deoxycytidine transport in via proton symport | Deoxycytidine [extracellular space] + H+ [extracellular space] => Deoxycytidine [cytosol] + H+ [cytosol] | several | - | WP_079478546.1 or WP_079479142.1 or WP_079480936.1 | -
D_LACt2: D lactate transport via proton symport | H+ [extracellular space] + D-Lactate [extracellular space] <=> H+ [cytosol] + D-Lactate [cytosol] | several | - | WP_079479351.1 | -
DRIBabc: Deoxyribose transport via ABC system | ATP [cytosol] + H2O [cytosol] + Deoxyribose [extracellular space] => ADP [cytosol] + H+ [cytosol] + Phosphate [cytosol] + Deoxyribose [cytosol] | several | - | - | -
DURIt2: Deoxyuridine transport in via proton symport | Deoxyuridine [extracellular space] + H+ [extracellular space] => Deoxyuridine [cytosol] + H+ [cytosol] | several | - | WP_079479142.1 or WP_079480936.1 | -
GLYALDt: Glyceraldehyde facilitated diffusion | D-Glyceraldehyde [extracellular space] <=> D-Glyceraldehyde [cytosol] | several | - | WP_079478822.1 | -
GLYCt: Glycerol transport via channel | Glycerol [cytosol] <=> Glycerol [extracellular space] | several | - | WP_079478822.1 | -
GLYt2r: Glycine reversible transport via proton symport | Glycine [extracellular space] + H+ [extracellular space] <=> Glycine [cytosol] + H+ [cytosol] | several | - | WP_079478280.1 or WP_079479278.1 | -
GUAt2r: Guanine reversible transport via proton symport | Guanine [extracellular space] + H+ [extracellular space] => Guanine [cytosol] + H+ [cytosol] | several | - | WP_079478644.1 or WP_079480791.1 | -
H2Ot: H2O transport via diffusion | H2O [extracellular space] <=> H2O [cytosol] | several | - | none (spontaneous) | -
H2St | Hydrogen sulfide [extracellular space] <=> Hydrogen sulfide [cytosol] | several | - | none (spontaneous) | -
HXANt2r: Hypoxanthine reversible transport via proton symport | H+ [extracellular space] + Hypoxanthine [extracellular space] => H+ [cytosol] + Hypoxanthine [cytosol] | several | - | WP_079478644.1 or WP_079480791.1 | -
Kt2r: Potassium reversible transport  via proton symport | H+ [extracellular space] + Potassium [extracellular space] => H+ [cytosol] + Potassium [cytosol] | several | - | WP_079480450.1 and WP_079480487.1 | -
LCTSt: Lactose transport via proton symport | H+ [extracellular space] + Lactose [extracellular space] <=> H+ [cytosol] + Lactose [cytosol] | several | - | - | -
NAt3_1: Sodium proton antiporter  HNA is 11 | Sodium [cytosol] + H+ [extracellular space] => H+ [cytosol] + Sodium [extracellular space] | several | - | WP_079477858.1 or WP_079478365.1 or WP_079479191.1 or WP_079479585.1 or WP_079479586.1 or WP_079479587.1 or WP_079479588.1 or WP_079479589.1 or WP_079479590.1 or WP_079480095.1 or WP_079480615.1 or WP_079480738.1 or WP_079480795.1 | -
NAt3_15: Sodium proton antiporter (H:NA is 1.5) | 2 Sodium [cytosol] + 3 H+ [extracellular space] => 3 H+ [cytosol] + 2 Sodium [extracellular space] | several | - | WP_079479294.1 | -
NH4t: Ammonia reversible transport | Ammonium [extracellular space] <=> Ammonium [cytosol] | several | - | WP_079477159.1 (can also be spontaneous) | -
NOt: NO transport (diffusion) | Nitric oxide [extracellular space] <=> Nitric oxide [cytosol] | several | - | - | -
O2t: O2 transport  diffusion | O2 [extracellular space] <=> O2 [cytosol] | several | - | none (spontaneous) | -
PNTOt4: Pantothenate sodium symporter | Sodium [extracellular space] + (R)-Pantothenate [extracellular space] <=> Sodium [cytosol] + (R)-Pantothenate [cytosol] | several | - | WP_079478130.1 | -
PROt2r: L proline reversible transport via proton symport | H+ [extracellular space] + L-Proline [extracellular space] <=> H+ [cytosol] + L-Proline [cytosol] | several | - | WP_079478076.1 or WP_079478670.1 or WP_079479339.1 | -
PROt4: Na+/Proline-L symporter | Sodium [extracellular space] + L-Proline [extracellular space] => Sodium [cytosol] + L-Proline [cytosol] | several | - | WP_079478670.1 | -
SPMDt3: Spermidine transport out via proton antiport | Spermidine [cytosol] + H+ [extracellular space] => H+ [cytosol] + Spermidine [extracellular space] | several | - | WP_079479289.1 | -
SUCCt2r: Succinate transport via proton symport | H+ [extracellular space] + Succinate [extracellular space] <=> H+ [cytosol] + Succinate [cytosol] | several | - | WP_079477169.1 | -
THMDt4: Thymidine transport in via sodium symport | Sodium [extracellular space] + Thymidine [extracellular space] => Sodium [cytosol] + Thymidine [cytosol] | several | - | WP_079480936.1 | -
THMt2: Thiamine transport in via proton symport | H+ [extracellular space] + Thiamin [extracellular space] => H+ [cytosol] + Thiamin [cytosol] | several | - | - | -
UREAt: Urea transport via facilitate diffusion | Urea [extracellular space] <=> Urea [cytosol] | several | - | WP_079478822.1 | -
URIt2: Uridine transport in via proton symport | H+ [extracellular space] + Uridine [extracellular space] => H+ [cytosol] + Uridine [cytosol] | several | - | WP_079478546.1 or WP_079479142.1 or WP_079480936.1 | -
URIt4: Uridine transport in via sodium symport | Sodium [extracellular space] + Uridine [extracellular space] => Sodium [cytosol] + Uridine [cytosol] | several | - | WP_079480936.1 | -

Genes: WP_079478076.1, WP_079477265.1, WP_079478109.1, WP_079478280.1, WP_079479278.1, WP_079479303.1, WP_079480936.1, WP_079479142.1, WP_079478546.1, WP_079479351.1, WP_079478822.1, WP_079478644.1, WP_079480791.1, WP_079480450.1, WP_079480487.1, WP_079477858.1, WP_079478365.1, WP_079479191.1, WP_079479585.1, WP_079479586.1, WP_079479587.1, WP_079479588.1, WP_079479589.1, WP_079479590.1, WP_079480095.1, WP_079480615.1, WP_079480738.1, WP_079480795.1, WP_079479294.1, WP_079477159.1, WP_079478130.1, WP_079478670.1, WP_079479339.1, WP_079479289.1, WP_079477169.1